Spermidine biosynthesis in Saccharicrinis fermentans DSM 9555 = JCM 21142

Class: Amine and polyamine biosynthesis. Proteins placed by automatic annotation (unreviewed entries).

Sub-pathway: spermidine from putrescine
Step 1 of 1: spermidine synthase (EC 2.5.1.16). Genes: speE (JCM21142_34, W7Y0F0)
  S-adenosyl 3-(methylsulfanyl)propylamine + putrescine = S-methyl-5'-thioadenosine + spermidine + H(+) [RHEA:12721]
